Folate biosynthesis in Candidatus Melainabacteria bacterium js4906-23-3 S14 33 15 (metagenomic species pangenome msp_1745)
Subsystem of Gut microbiome atlas model msp_1745, a genome-scale metabolic model of Candidatus Melainabacteria bacterium js4906-23-3 S14 33 15 (metagenomic species pangenome msp_1745). It holds 14 reactions.
The model file names no subsystems; reactions are grouped by the subsystem or pathway that their identifiers have in BiGG, VMH, KEGG or MetaCyc, so a group may be only a fragment of its pathway.

- H2O + GTP -> Formamidopyrimidine nucleoside triphosphate in the cytosol. GTP 7,8-8,9-dihydrolase (EC 3.5.4.16), no gene assigned.
- H2O + Formamidopyrimidine nucleoside triphosphate <-> Formate + H+ + 2,5-Diaminopyrimidine nucleoside triphosphate in the cytosol. Formamidopyrimidine nucleoside triphosphate 7,8-8,9-dihydrolase (EC 3.5.4.16), no gene assigned.
- 2,5-Diaminopyrimidine nucleoside triphosphate <-> 2,5-Diamino-6-(5'-triphosphoryl-3',4'-trihydroxy-2'-oxopentyl)- amino-4-oxopyrimidine in the cytosol. GTP 7,8-8,9-dihydrolase (EC 3.5.4.16, 6.-.-.-), no gene assigned.
- 2,5-Diamino-6-(5'-triphosphoryl-3',4'-trihydroxy-2'-oxopentyl)- amino-4-oxopyrimidine -> H2O + 7,8-Dihydroneopterin 3'-triphosphate in the cytosol. 2-Amino-4-hydroxy-6-(erythro-1,2,3-trihydroxypropyl) (EC 3.5.4.16), no gene assigned.
- 7,8-Dihydroneopterin 3'-triphosphate <-> H+ + Triphosphate + 6-Pyruvoyltetrahydropterin in the cytosol. 2-Amino-4-hydroxy-6-(erythro-1,2,3-trihydroxypropyl) (EC 4.2.3.12), no gene assigned.
- 3 H2O + 7,8-Dihydroneopterin 3'-triphosphate -> 3 Phosphate + 3 H+ + Dihydroneopterin in the cytosol. 2-Amino-4-hydroxy-6-(erythro-1,2,3-trihydroxypropyl) (EC 3.1.3.1), no gene assigned.
- Dihydroneopterin <-> Glycolaldehyde + 6-hydroxymethyl dihydropterin in the cytosol. 2-Amino-4-hydroxy-6-(D-erythro-1,2,3-trihydroxypropyl)-7,8- (EC 4.1.2.25), no gene assigned.
- ABEE + 6-hydroxymethyl dihydropterin -> H2O + Dihydropteroate in the cytosol. 2-Amino-4-hydroxy-6-hydroxymethyl-7,8-dihydropteridine:4- (EC 2.5.1.15), no gene assigned.
- ATP + L-Glutamate + Dihydropteroate -> ADP + Phosphate + H+ + Dihydrofolate in the cytosol. 7,8-dihydropteroate:L-glutamate ligase (ADP-forming) (EC 6.3.2.12, 6.3.2.17), no gene assigned.
- ATP + 6-hydroxymethyl dihydropterin -> AMP + 2-Amino-4-hydroxy-6-hydroxymethyl-7-8-dihydropteridinediphosphate in the cytosol. ATP:2-amino-4-hydroxy-6-hydroxymethyl-7,8-dihydropteridine (EC 2.7.6.3), no gene assigned.
- ABEE + 2-Amino-4-hydroxy-6-hydroxymethyl-7-8-dihydropteridinediphosphate -> PPi + Dihydropteroate in the cytosol. 2-Amino-4-hydroxy-6-hydroxymethyl-7,8-dihydropteridine- (EC 2.5.1.15), no gene assigned.
- L-Glutamine + Chorismate -> L-Glutamate + ADC in the cytosol. chorismate:L-glutamine aminotransferase (EC 2.6.1.85), no gene assigned.
- ATP + L-Glutamate + Tetrahydrofolate -> ADP + Phosphate + H+ + THF-L-glutamate in the cytosol. Tetrahydrofolate:L-glutamate gamma-ligase (ADP-forming) (EC 6.3.2.17), no gene assigned.
- ADC -> Pyruvate + H+ + ABEE in the cytosol. 4-amino-4-deoxychorismate pyruvate-lyase (EC 4.1.3.38), no gene assigned.